glycerol degradation I

Organism: Zea mays P39
Source: MaizeGDB_E2P2_P39 E2P2 pathway table (computationally predicted pathway/genome database)

Reactions in order:
1. glycerol [out] => glycerol [in] (TRANS-RXN-131; location: inner membrane (sensu Gram-negative Bacteria))
   no enzyme is linked to this step in the database
2. glycerol + ATP => H+ + sn-glycerol 3-phosphate + ADP (EC 2.7.1.30; GLYCEROL-KIN-RXN)
   enzyme: glycerol kinase, encoded by Zm00040ab072800, Zm00040ab105300, Zm00040ab137940, Zm00040ab363260
3. an electron-transfer quinone + sn-glycerol 3-phosphate [in] => an electron-transfer quinol + glycerone phosphate [in] (EC 1.1.5.3; RXN-15745; location: inner membrane (sensu Gram-negative Bacteria))
   enzyme: glycerol-3-phosphate dehydrogenase, encoded by Zm00040ab446540

Genes (5): Zm00040ab072800, Zm00040ab105300, Zm00040ab137940, Zm00040ab363260, Zm00040ab446540

Identifier: PWY-4261
Pathway class: Glycerol Degradation
Linked pathways: glycerone phosphate -> gluconeogenesis I -> Glycolysis
Evidence in the reference record: experimental

Summary (from the reference record of this pathway):
In higher plants, the primary seed storage reserve is triacylglycerol. During seed germination, triacylglycerol is broken down to fatty acids and glycerol. Fatty acids are converted to sucrose via glyoxylate cycle to support seedling growth. Radio tracer experiments have also demonstrated that glycerol can be converted to sucrose as well. The contribution of carbon stored as glycerol is relatively small, being estimated of 5% of the total carbon. Two possible routes of glycerol catabolism have been proposed. In the first pathway, glycerol is phosphorylated to glycerol-3-phosphate by glycerol kinase, and then converted to dihydroxyacetone phosphate by glycerol-3-phosphate dehydrogenase. In the second pathway, glycerol is coverted to dihydroxyacetone by NAD-dependent glycerol dehydrogenase, and then phosphorylated to dihydroxyacetone phosphate by dihydroxyacetone kinase. The assertion of the first pathway, not the second pathway, in plants is supported by the following evidence: glycerol kinase and glycerol-3-phosphate dehydrogenase activities are detected in germinating seeds, whereas NAD-dependent glycerol dehydrogenase activity is not; the highest expression of the glycerol kinase and the FAD-dependent glycerol-3-phosphate dehydrogenase genes are detected during seed germination; the glycerol kinase mutant, gli1, of Arabidopsis is disrupted in glycerol catabolism and accumulates glycerol. It is worth noting that, in addition to the mitochondrial FAD-dependent glycerol-3-phosphate dehydrogenase, plants also have cytosolic and plastidial NAD-dependent glycerol-3-phosphate dehydrogenase that can convert glycerol-3-phosphate to dihydroxyacetone phosphate. But the NAD-dependent glycerol-3-phosphate dehydrogenase is unlikely to be involved in glycerol degradation since the equilibrium constant favors the synthesis of glycerol-3-phosphate. The product of glycerol degradation, dihydroxyacetone phosphate, can be converted to sugars via gluconeogenesis.
